Organism: Theobroma umbraticum. Proteins placed by automatic annotation (unreviewed entries).

Sub-pathway: lipid IV(A) from (3R)-3-hydroxytetradecanoyl-[acyl-carrier-protein] and UDP-N-acetyl-alpha-D-glucosamine
Step 2 of 6: UDP-3-O-acyl-N-acetylglucosamine deacetylase (EC 3.5.1.108). Genes: LOC110423122 (A0A6J1B0X9)
  a UDP-3-O-[(3R)-3-hydroxyacyl]-N-acetyl-alpha-D-glucosamine + H2O = a UDP-3-O-[(3R)-3-hydroxyacyl]-alpha-D-glucosamine + acetate [RHEA:67816]

Not placed at a step:
Other members. Genes: LOC110419779 (A0A6J1ANY2)

Pathway: lipid IV(A) biosynthesis (glycolipid biosynthesis) in Theobroma umbraticum.
